A KEGG organism pathway
Organism: Streptomyces alboniger (Prokaryotes > Bacteria > Actinomycetota > Streptomyces)
The steps and any description are KEGG's general ones. This genome's genes are matched to them by orthology.

## Genes
CP975_25730: ribonuclease III [K03685; EC 3.1.26.3]
CP975_12550: oligoribonuclease [K13288; EC 3.1.-.-]

The pathway described above: Ribosome biogenesis in eukaryotes - Streptomyces alboniger
KEGG pathway salw03008
Class: Genetic Information Processing > Translation

Ribosomes are the cellular factories responsible for making proteins. In eukaryotes, ribosome biogenesis involves the production and correct assembly of four rRNAs and about 80 ribosomal proteins. It requires hundreds of factors not present in the mature particle. In the absence of these proteins, ribosome biogenesis is stalled and cell growth is terminated even under optimal growth conditions. The primary pre-rRNA transcript is assembled into the 90S pre-ribosome, which contains both 40S and 60S assembly factors. Within this complex, the pre-rRNA is cleaved. pre-60S ribosomes are subjected to several sequential processing steps in the nucleoplasm involving numerous assembly intermediates before it is exported to the cytoplasm and matured into the 60S ribosomal subunit. The pre-40S ribosome is matured to the small ribosomal subunit in the cytoplasm by cleavage.
